RNA processing > organelle machinery > pre-mRNA splicing > mitochondrial RNA splicing > group-II intron splicing > RNA helicase (PMH)
Ceratophyllum demersum, MapMan bin assignment (PLAZA 5.0)

Identifier: 16.11.4.2.1.4
Parent bin: RNA processing > organelle machinery > pre-mRNA splicing > mitochondrial RNA splicing > group-II intron splicing

Genes assigned to this bin (1):
- CDE03G0059
